Organism: Lates calcarifer. Proteins placed by automatic annotation (unreviewed entries).

Member: aldose 1-epimerase (EC 5.1.3.3). Genes: GALM (A0A4W6EEA6)
  alpha-D-glucose = beta-D-glucose [RHEA:10264]
  alpha-D-galactose = beta-D-galactose [RHEA:28675]
Member: hexokinase (EC 2.7.1.1); glucokinase (EC 2.7.1.2). Genes: ENSLCAG00010016939.1 (A0A4W6EHQ9), HK1 (A0A4W6ESE8), ENSLCAG00010021560.1 (A0A4W6F5X1), ENSLCAG00010025991.1 (A0A4W6FXP4)
  D-glucose + ATP = D-glucose 6-phosphate + ADP + H(+) [RHEA:17825]
  a D-hexose + ATP = a D-hexose 6-phosphate + ADP + H(+) [RHEA:22740]
Member: hexokinase (EC 2.7.1.1); glucokinase (EC 2.7.1.2). Genes: GCK (A0A4W6BSD7), hk2 (A0A4W6EI25), HK1 (A0A4W6EPS3), ENSLCAG00010025991.1 (A0A4W6FXT4)
  D-glucose + ATP = D-glucose 6-phosphate + ADP + H(+) [RHEA:17825]
  a D-hexose + ATP = a D-hexose 6-phosphate + ADP + H(+) [RHEA:22740]
  D-fructose + ATP = D-fructose 6-phosphate + ADP + H(+) [RHEA:16125]
Member: hexokinase (EC 2.7.1.1); glucokinase (EC 2.7.1.2). Genes: GCK (A0A4W6BMP1)
  D-glucose + ATP = D-glucose 6-phosphate + ADP + H(+) [RHEA:17825]
  a D-hexose + ATP = a D-hexose 6-phosphate + ADP + H(+) [RHEA:22740]
  D-fructose + ATP = D-fructose 6-phosphate + ADP + H(+) [RHEA:16125]
  D-mannose + ATP = D-mannose 6-phosphate + ADP + H(+) [RHEA:11028]

Pathway: hexose metabolism (carbohydrate metabolism) in Lates calcarifer.
